Glycolysis / Gluconeogenesis in Chryseobacterium haifense DSM 19056
Subsystem of EMBL GEMs Chryseobacterium haifense DSM 19056, a genome-scale metabolic model of Chryseobacterium haifense DSM 19056. It holds 21 reactions and 28 genes.
The model file names no subsystems; reactions are grouped by the subsystem or pathway that their identifiers have in BiGG, VMH, KEGG or MetaCyc, so a group may be only a fragment of its pathway.

1. Alcohol dehydrogenase (ethanol, NADP), EC 1.1.1.1, 1.1.1.184, 1.1.1.2
   Ethanol + NADP+ <-> Acetaldehyde + H+ + NADPH  (cytosol)
   Genes: WP_031501442.1 or WP_088263725.1

2. Enolase, EC 4.2.1.11
   D-Glycerate 2-phosphate <-> H2O + Phosphoenolpyruvate  (cytosol)
   Genes: WP_088263395.1

3. Pyruvate kinase, EC 2.7.1.40
   ADP + H+ + Phosphoenolpyruvate -> ATP + Pyruvate  (cytosol)
   Genes: WP_031501531.1 or WP_031502992.1

4. L-lactate dehydrogenase, EC 1.1.1.27
   L-Lactate + NAD+ <-> H+ + NADH + Pyruvate  (cytosol)

5. Pyruvate dehydrogenase, EC 2.3.1.12
   CoA + NAD+ + Pyruvate -> Acetyl-CoA + CO2 + NADH  (cytosol)
   Genes: WP_031503198.1 and WP_088263634.1 and WP_088264171.1 and WP_088264473.1

6. Glucose-1-phosphatase, EC 3.1.3.10
   D-Glucose 1-phosphate + H2O -> D-Glucose + Phosphate  (periplasm)
   Genes: WP_031502217.1

7. Glycine-cleavage complex, EC 1.8.1.4
   NAD+ + Dihydrolipolprotein -> H+ + NADH + Lipoylprotein  (cytosol)
   Genes: WP_088264171.1

8. Hexokinase (D-glucose:ATP), EC 2.7.1.2
   ATP + D-Glucose -> ADP + D-Glucose 6-phosphate + H+  (cytosol)
   Genes: WP_031502243.1 or WP_088263587.1

9. Glucose-6-phosphate isomerase, EC 5.3.1.9
   D-Glucose 6-phosphate <-> D-Fructose 6-phosphate  (cytosol)
   Genes: WP_088264112.1

10. Phosphofructokinase, EC 2.7.1.11
   ATP + D-Fructose 6-phosphate -> ADP + D-Fructose 1,6-bisphosphate + H+  (cytosol)
   Genes: WP_088263594.1

11. Fructose-bisphosphate aldolase, EC 4.1.2.13
   D-Fructose 1,6-bisphosphate <-> Dihydroxyacetone phosphate + Glyceraldehyde 3-phosphate  (cytosol)
   Genes: WP_031503192.1 or WP_072997248.1

12. Triose-phosphate isomerase, EC 5.3.1.1
   Dihydroxyacetone phosphate <-> Glyceraldehyde 3-phosphate  (cytosol)
   Genes: WP_088264827.1 or WP_088264929.1

13. Glyceraldehyde-3-phosphate dehydrogenase, EC 1.2.1.59
   Glyceraldehyde 3-phosphate + NAD+ + Phosphate <-> 3-Phospho-D-glyceroyl phosphate + H+ + NADH  (cytosol)
   Genes: WP_031502182.1 or WP_031502518.1

14. Phosphoglycerate kinase, EC 2.7.2.3
   3-Phospho-D-glycerate + ATP <-> 3-Phospho-D-glyceroyl phosphate + ADP  (cytosol)
   Genes: WP_088264929.1

15. Fructose-bisphosphatase, EC 3.1.3.11
   D-Fructose 1,6-bisphosphate + H2O -> D-Fructose 6-phosphate + Phosphate  (cytosol)
   Genes: WP_031501945.1

16. Phosphoglycerate mutase, EC 5.4.2.12
   D-Glycerate 2-phosphate <-> 3-Phospho-D-glycerate  (cytosol)
   Genes: WP_031501323.1 or WP_088263638.1

17. 1,4-alpha-glucan branching enzyme (glycogen -> bglycogen), EC 2.4.1.18
   Glycogen -> Branching glycogen  (cytosol)
   Genes: WP_088264772.1

18. Glycogen debranching enzyme (bglycogen -> glycogen), EC 2.4.1.18
   Branching glycogen -> Glycogen  (cytosol)

19. Glycogen phosphorylase
   Glycogen + Phosphate -> D-Glucose 1-phosphate  (cytosol)
   Genes: WP_088264428.1 or WP_088264772.1

20. Glucose-1-phosphate adenylyltransferase, EC 2.7.7.27
   ATP + D-Glucose 1-phosphate + H+ -> ADPglucose + Diphosphate  (cytosol)
   Genes: WP_031502217.1

21. Glycogen synthase (ADPGlc), EC 2.4.1.21
   ADPglucose -> ADP + Glycogen + H+  (cytosol)
   Genes: WP_031501350.1 or WP_031502969.1 or WP_088263526.1

Genes: WP_031501442.1, WP_088263725.1, WP_088263395.1, WP_031503192.1, WP_072997248.1, WP_031501945.1, WP_031502217.1, WP_031502182.1, WP_031502518.1, WP_088264171.1, WP_088264772.1, WP_088264428.1, WP_031501350.1, WP_031502969.1, WP_088263526.1, WP_031502243.1, WP_088263587.1, WP_031503198.1, WP_088263634.1, WP_088264473.1, WP_088263594.1, WP_088264112.1, WP_088264929.1, WP_031501323.1, WP_088263638.1, WP_031501531.1, WP_031502992.1, WP_088264827.1